MapMan bin: Carbohydrate metabolism > gluconeogenesis > pyruvate orthophosphate dikinase activity
Species: Marchantia polymorpha
Database: MapMan bin assignment (PLAZA 5.0)
Identifier: 3.10.2
Parent bin: Carbohydrate metabolism > gluconeogenesis
Child terms with annotated genes: Carbohydrate metabolism > gluconeogenesis > pyruvate orthophosphate dikinase activity > pyruvate orthophosphate dikinase (1); Carbohydrate metabolism > gluconeogenesis > pyruvate orthophosphate dikinase activity > regulatory pyruvate orthophosphate dikinase kinase (1)

Carbohydrate metabolism > gluconeogenesis > pyruvate orthophosphate dikinase activity > pyruvate orthophosphate dikinase (1):
Mapoly0009s0124

Carbohydrate metabolism > gluconeogenesis > pyruvate orthophosphate dikinase activity > regulatory pyruvate orthophosphate dikinase kinase (1):
Mapoly0141s0024
